# Protein biosynthesis > ribosome biogenesis > small ribosomal subunit (SSU) > SSU proteome > component RPS7

Organism: Oryza alta
Source: MapMan bin assignment (PLAZA 5.0)

Genes assigned to this bin (7):
GWHGAZTO001981, GWHGAZTO018082, GWHGAZTO023559, GWHGAZTO034250, GWHGAZTO069672, GWHGAZTO083154, GWHGAZTO091134

Identifier: 17.1.3.1.8
Parent bin: Protein biosynthesis > ribosome biogenesis > small ribosomal subunit (SSU) > SSU proteome
